2650158.4 (emmamglass/ProbioticsAndWomensHealth): Riboflavin metabolism
Organism: Bacteroides luhongzhouii
10 reactions and 12 genes.
The model file names no subsystems; reactions are grouped by the subsystem or pathway that their identifiers have in BiGG, VMH, KEGG or MetaCyc, so a group may be only a fragment of its pathway.
Identifiers like bxy:BXY_09780 are KEGG genes, often of other species, which seem to stand in for this genome's matching genes.

1. 3,4-Dihydroxy-2-butanone 4-phosphate synthase, EC 4.1.99.12
   D-Ribulose5-phosphate -> 3-4-dihydroxy-2-butanone4-phosphate + Formate + H+  (cytosol)
   Genes: bxy:BXY_09780

2. 5-amino-6-(D-ribitylamino)uracil butanedionetransferase, EC 2.5.1.78
   4--1-D-Ribitylamino-5-aminouracil + 3-4-dihydroxy-2-butanone4-phosphate -> 6-7-Dimethyl-8--1-D-ribityllumazine + 2 H2O + Phosphate + H+  (cytosol)
   Genes: bxy:BXY_33370

3. 6,7-Dimethyl-8-(1-D-ribityl)lumazine:6,7-dimethyl-8-(1-D-ribityl), EC 2.5.1.9
   H+ + 2 6-7-Dimethyl-8--1-D-ribityllumazine -> Riboflavin + 4--1-D-Ribitylamino-5-aminouracil  (cytosol)
   Genes: boa:Bovatus_01338

4. ATP:riboflavin 5'-phosphotransferase, EC 2.7.1.26
   ATP + Riboflavin <-> ADP + FMN  (cytosol)
   Genes: sbr:SY1_23010 or bcae:A4V03_15705

5. ATP:FMN adenylyltransferase, EC 2.7.7.2
   ATP + FMN -> PPi + FAD  (cytosol)
   Genes: sbr:SY1_23010 or bcae:A4V03_15705

6. Fmn Hydrolase, EC 3.1.3.-, 3.1.3.102, 3.1.3.2
   H2O + FMN -> Phosphate + H+ + Riboflavin  (cytosol)
   Genes: erm:EYR00_04730

7. GTP 7,8-8,9-dihydrolase (diphosphate-forming), EC 3.5.4.25
   3 H2O + GTP -> 2,5-Diamino-6-(5'-phosphoribosylamino)-4-pyrimidineone + PPi + Formate + 3 H+  (cytosol)
   Genes: bxy:BXY_09780 or arn:CGK93_10245

8. 2,5-Diamino-6-hydroxy-4-(5-phosphoribosylamino)-pyrimidine 2-aminohydrolase, EC 3.5.4.26
   H2O + H+ + 2,5-Diamino-6-(5'-phosphoribosylamino)-4-pyrimidineone -> 5-Amino-6--5-phosphoribosylaminouracil + NH3  (cytosol)
   Genes: bxy:BXY_47890

9. 5-Amino-6-(5-Phosphoribitylamino)Uracil:Nadp+ 1'-Oxidoreductase, EC 1.1.1.193
   5-Amino-6--5-phosphoribitylaminouracil + NADP <-> NADPH + H+ + 5-Amino-6--5-phosphoribosylaminouracil  (cytosol)
   Genes: bxy:BXY_47890

10. 5-amino-6-(5-phosphoribitylamino)uracil phosphatase, EC 3.1.3.-, 3.1.3.104
   H2O + 5-Amino-6--5-phosphoribitylaminouracil -> Phosphate + 4--1-D-Ribitylamino-5-aminouracil  (cytosol)
   Genes: bxy:BXY_04220 or vir:X953_14260 or erm:EYR00_04730 or pll:I858_008085 or pchi:PC41400_25605

Genes: bxy:BXY_09780, arn:CGK93_10245, bxy:BXY_33370, boa:Bovatus_01338, bxy:BXY_47890, bxy:BXY_04220, vir:X953_14260, erm:EYR00_04730, pll:I858_008085, pchi:PC41400_25605, sbr:SY1_23010, bcae:A4V03_15705